# Arginine biosynthesis - Pseudarthrobacter defluvii
KEGG pathway pdel00220
Organism: Pseudarthrobacter defluvii (Prokaryotes > Bacteria > Actinomycetota > Pseudarthrobacter)
Genes are placed on KEGG's reference pathway by orthology. The organism may not use every step.
Only part of this genome's gene assignments is listed here.
Class: Metabolism > Amino acid metabolism

Ornithine biosynthesis, glutamate => ornithine (module M00028, complete in this genome):
Step 1: L-Glutamate => N-Acetyl-L-glutamate. Acetyl-CoA + L-Glutamate <=> CoA + N-Acetyl-L-glutamate (R00259, EC 2.3.1.1). Catalysed by amino-acid N-acetyltransferase: JCQ34_01175; glutamate N-acetyltransferase / amino-acid N-acetyltransferase: argJ (JCQ34_07200).
Step 2: N-Acetyl-L-glutamate => N-Acetyl-L-glutamate 5-phosphate. ATP + N-Acetyl-L-glutamate <=> ADP + N-Acetyl-L-glutamate 5-phosphate (R02649, EC 2.7.2.8). Catalysed by acetylglutamate kinase: argB (JCQ34_07205).
Step 3: N-Acetyl-L-glutamate 5-phosphate => N-Acetyl-L-glutamate 5-semialdehyde. N-Acetyl-L-glutamate 5-semialdehyde + Orthophosphate + NADP+ <=> N-Acetyl-L-glutamate 5-phosphate + NADPH + H+ (R03443, EC 1.2.1.38). Catalysed by N-acetyl-gamma-glutamyl-phosphate reductase: JCQ34_07195.
Step 4: N-Acetyl-L-glutamate 5-semialdehyde => N-Acetylornithine. N-Acetylornithine + 2-Oxoglutarate <=> N-Acetyl-L-glutamate 5-semialdehyde + L-Glutamate (R02283, EC 2.6.1.11). Catalysed by acetylornithine/N-succinyldiaminopimelate aminotransferase: JCQ34_07210.
Step 5: N-Acetylornithine => L-Ornithine. N-Acetylornithine + H2O <=> Acetate + L-Ornithine (R00669, EC 3.5.1.16). Catalysed by acetylornithine deacetylase: JCQ34_05125. Alternatively: N-Acetylornithine + L-Glutamate <=> L-Ornithine + N-Acetyl-L-glutamate (R02282, EC 2.3.1.35). Catalysed by glutamate N-acetyltransferase / amino-acid N-acetyltransferase: argJ.

Arginine biosynthesis, ornithine => arginine (module M00844, complete in this genome):
Step 1: Carbamoyl phosphate + L-Ornithine => L-Citrulline. Carbamoyl phosphate + L-Ornithine <=> Orthophosphate + L-Citrulline (R01398, EC 2.1.3.3). Catalysed by ornithine carbamoyltransferase: argF (JCQ34_07215).
Step 2: L-Citrulline + L-Aspartate => N-(L-Arginino)succinate. ATP + L-Citrulline + L-Aspartate <=> AMP + Diphosphate + N-(L-Arginino)succinate (R01954, EC 6.3.4.5). Catalysed by argininosuccinate synthase: JCQ34_07225.
Step 3: N-(L-Arginino)succinate => L-Arginine + Fumarate. N-(L-Arginino)succinate <=> Fumarate + L-Arginine (R01086, EC 4.3.2.1). Catalysed by argininosuccinate lyase: argH (JCQ34_07230).

Ornithine-ammonia cycle (module M00978, partly present):
Step 1: Ammonia => L-Glutamine. ATP + L-Glutamate + Ammonia <=> ADP + Orthophosphate + L-Glutamine (R00253, EC 6.3.1.2). Catalysed by glutamine synthetase: glnA (JCQ34_07680), glnA (JCQ34_07695).
Step 2: L-Glutamine => Carbamoyl phosphate. 2 ATP + L-Glutamine + HCO3- + H2O <=> 2 ADP + Orthophosphate + L-Glutamate + Carbamoyl phosphate (R00575, EC 6.3.5.5). Catalysed by carbamoyl-phosphate synthase large subunit: carB (JCQ34_10015); carbamoyl-phosphate synthase small subunit: carA (JCQ34_10020).
Step 3: Carbamoyl phosphate => L-Citrulline. Reaction R01398 (argF), as in step 1 of module M00844.
Step 4: L-Citrulline => N-(L-Arginino)succinate. Reaction R01954 (JCQ34_07225), as in step 2 of module M00844.
Step 5: N-(L-Arginino)succinate => L-Arginine. Reaction R01086 (argH), as in step 3 of module M00844.
Step 6: L-Arginine => CO2 + Ammonia. Reaction R13308.

Further reactions:
N-Acetyl-L-citrulline => L-Citrulline. N-Acetyl-L-citrulline + H2O <=> Acetate + L-Citrulline (R09107, EC 3.5.1.16). Catalysed by acetylornithine deacetylase: JCQ34_05125.
L-Glutamate <=> Ammonia. L-Glutamate + NAD+ + H2O <=> 2-Oxoglutarate + Ammonia + NADH + H+ (R00243, EC 1.4.1.2). Catalysed by glutamate dehydrogenase: JCQ34_12285.
L-Glutamate <=> Ammonia. L-Glutamate + NADP+ + H2O <=> 2-Oxoglutarate + Ammonia + NADPH + H+ (R00248, EC 1.4.1.4). Catalysed by glutamate dehydrogenase (NADP+): gdhA (JCQ34_17585).
L-Glutamine => Ammonia. L-Glutamine + H2O <=> L-Glutamate + Ammonia (R00256, EC 3.5.1.2, 6.3.5.5). Catalysed by glutaminase: JCQ34_02995; carbamoyl-phosphate synthase large subunit: carB; carbamoyl-phosphate synthase small subunit: carA; phosphoribosylformylglycinamidine synthase subunit PurQ / glutaminase: purQ (JCQ34_02595).
Urea <=> Urea-1-carboxylate. ATP + Urea + HCO3- <=> ADP + Orthophosphate + Urea-1-carboxylate (R00774, EC 6.3.4.6). Catalysed by urea/guanidine carboxylase: uca (JCQ34_01135).
Urea-1-carboxylate => CO2. Urea-1-carboxylate + H2O <=> 2 CO2 + 2 Ammonia (R00005, EC 3.5.1.54). Catalysed by allophanate hydrolase: atzF (JCQ34_01140).
Urea => Ammonia + HCO3-. Urea + 2 H2O <=> HCO3- + 2 Ammonia (R13420, EC 3.5.1.5). Catalysed by urease subunit alpha: ureC (JCQ34_01390); urease subunit beta: JCQ34_01385; urease subunit gamma: JCQ34_01380.
2-Oxoglutarate => L-Glutamate. L-Alanine + 2-Oxoglutarate <=> Pyruvate + L-Glutamate (R00258, EC 2.6.1.2). Catalysed by alanine-synthesizing transaminase: JCQ34_12915, JCQ34_19065.
2-Oxoglutarate => L-Glutamate. L-Aspartate + 2-Oxoglutarate <=> Oxaloacetate + L-Glutamate (R00355, EC 2.6.1.1). Catalysed by aspartate aminotransferase: JCQ34_06845, JCQ34_13665.

Modules complete in this genome:
Ornithine biosynthesis, glutamate => ornithine (M00028)
Arginine biosynthesis, ornithine => arginine (M00844)
